A KEGG organism pathway
Organism: Poseidonibacter lekithochrous (Prokaryotes > Bacteria > Campylobacterota > Poseidonibacter)
Genes are placed on KEGG's reference pathway by orthology. The organism may not use every step.

Reactions:
- Malonyl-CoA + Acyl-carrier protein => Malonyl-[acyl-carrier protein]. Malonyl-CoA + Acyl-carrier protein <=> CoA + Malonyl-[acyl-carrier protein] (R01626, EC 2.3.1.39). Catalysed by [acyl-carrier-protein] S-malonyltransferase: fabD (ALEK_2655).
- Apo-[acyl-carrier protein] => Acyl-carrier protein. CoA + Apo-[acyl-carrier protein] <=> Adenosine 3',5'-bisphosphate + Acyl-carrier protein (R01625, EC 2.7.8.7). Catalysed by holo-[acyl-carrier protein] synthase: acpS (ALEK_3132).

Name of this pathway: Mycolic acid biosynthesis - Poseidonibacter lekithochrous
KEGG pathway alk00074
Class: Metabolism > Lipid metabolism
